L-isoleucine biosynthesis in Halovibrio salipaludis

Class: Amino-acid biosynthesis. Proteins placed by automatic annotation (unreviewed entries).

Sub-pathway: 2-oxobutanoate from L-threonine
Step 1 of 1: threonine ammonia-lyase (EC 4.3.1.19). Genes: ilvA (CK501_00190, A0A2A2F9T5)
  L-threonine = 2-oxobutanoate + NH4(+) [RHEA:22108]

Sub-pathway: L-isoleucine from 2-oxobutanoate
Step 1 of 4: acetolactate synthase (EC 2.2.1.6). Genes: CK501_12275 (A0A2A2F4Q3), CK501_12280 (A0A2A2F4W7)
  2 pyruvate + H(+) = (2S)-2-acetolactate + CO2 [RHEA:25249]
Step 2 of 4: ketol-acid reductoisomerase (NADP(+)) (EC 1.1.1.86); ketol-acid reductoisomerase [NAD(P)(+)] (EC 1.1.1.383). Genes: ilvC (CK501_12270, A0A2A2F1T7)
  (2R)-2,3-dihydroxy-3-methylbutanoate + NADP(+) = (2S)-2-acetolactate + NADPH + H(+) [RHEA:22068]
  (2R,3R)-2,3-dihydroxy-3-methylpentanoate + NADP(+) = (S)-2-ethyl-2-hydroxy-3-oxobutanoate + NADPH + H(+) [RHEA:13493]
Step 3 of 4: dihydroxy-acid dehydratase (EC 4.2.1.9). Genes: ilvD (CK501_14265, A0A2A2EWR0)
  (2R,3R)-2,3-dihydroxy-3-methylpentanoate = (S)-3-methyl-2-oxopentanoate + H2O [RHEA:27694]
  (2R)-2,3-dihydroxy-3-methylbutanoate = 3-methyl-2-oxobutanoate + H2O [RHEA:24809]
Step 4 of 4: branched-chain-amino-acid transaminase (EC 2.6.1.42). Genes: ilvE (CK501_12995, A0A2A2F4S1)
  L-valine + 2-oxoglutarate = 3-methyl-2-oxobutanoate + L-glutamate [RHEA:24813]
  L-leucine + 2-oxoglutarate = 4-methyl-2-oxopentanoate + L-glutamate [RHEA:18321]
  L-isoleucine + 2-oxoglutarate = (S)-3-methyl-2-oxopentanoate + L-glutamate [RHEA:24801]
